Alanine, aspartate and glutamate metabolism - Beggiatoa leptomitoformis
KEGG pathway blep00250
Organism: Beggiatoa leptomitoformis (Prokaryotes > Bacteria > other Gammaproteobacteria > Beggiatoa)
Projected from a reference pathway through KEGG orthologs, so not all of it need apply to this organism.
Class: Metabolism > Amino acid metabolism

Reactions:
  Succinate semialdehyde => Succinate. Succinate semialdehyde + NAD+ + H2O <=> Succinate + NADH + H+ (R00713, EC 1.2.1.16). Catalysed by succinate-semialdehyde dehydrogenase / glutarate-semialdehyde dehydrogenase: gabD (AL038_07900).
  Succinate semialdehyde => Succinate. Succinate semialdehyde + NADP+ + H2O <=> Succinate + NADPH + H+ (R00714, EC 1.2.1.16, 1.2.1.79). Catalysed by succinate-semialdehyde dehydrogenase / glutarate-semialdehyde dehydrogenase: gabD.
  L-Glutamate <=> Ammonia + 2-Oxoglutarate. L-Glutamate + NAD+ + H2O <=> 2-Oxoglutarate + Ammonia + NADH + H+ (R00243, EC 1.4.1.2). Catalysed by glutamate dehydrogenase: AL038_08640.
  L-Glutamate <=> Ammonia + 2-Oxoglutarate. L-Glutamate + NADP+ + H2O <=> 2-Oxoglutarate + Ammonia + NADPH + H+ (R00248, EC 1.4.1.13). Catalysed by glutamate synthase (NADPH) large chain: gltB (AL038_03600); glutamate synthase (NADPH) small chain: AL038_03595.
  L-Glutamine + 2-Oxoglutarate => L-Glutamate. 2 L-Glutamate + NADP+ <=> L-Glutamine + 2-Oxoglutarate + NADPH + H+ (R00114, EC 1.4.1.13). Catalysed by glutamate synthase (NADPH) large chain: gltB; glutamate synthase (NADPH) small chain: AL038_03595.
  L-Glutamate => L-Glutamine. ATP + L-Glutamate + Ammonia <=> ADP + Orthophosphate + L-Glutamine (R00253, EC 6.3.1.2). Catalysed by glutamine synthetase: AL038_04035, AL038_17940.
  L-Glutamine => Ammonia + L-Glutamate. L-Glutamine + H2O <=> L-Glutamate + Ammonia (R00256, EC 6.3.5.5). Catalysed by carbamoyl-phosphate synthase large subunit: carB (AL038_02720); carbamoyl-phosphate synthase small subunit: carA (AL038_02715).
  L-Glutamine => Carbamoyl phosphate. 2 ATP + L-Glutamine + HCO3- + H2O <=> 2 ADP + Orthophosphate + L-Glutamate + Carbamoyl phosphate (R00575, EC 6.3.5.5). Catalysed by carbamoyl-phosphate synthase large subunit: carB; carbamoyl-phosphate synthase small subunit: carA.
  L-Glutamine => D-Glucosamine 6-phosphate. L-Glutamine + D-Fructose 6-phosphate <=> L-Glutamate + D-Glucosamine 6-phosphate (R00768, EC 2.6.1.16). Catalysed by glutamine---fructose-6-phosphate transaminase (isomerizing): glmS (AL038_09170).
  L-Glutamine => 5-Phosphoribosylamine. 5-Phosphoribosylamine + Diphosphate + L-Glutamate <=> L-Glutamine + 5-Phospho-alpha-D-ribose 1-diphosphate + H2O (R01072, EC 2.4.2.14). Catalysed by amidophosphoribosyltransferase: purF (AL038_11180).
  Pyruvate => L-Alanine. L-Alanine + NAD+ + H2O <=> Pyruvate + Ammonia + NADH + H+ (R00396, EC 1.4.1.1). Catalysed by alanine dehydrogenase: ald (AL038_07715).
  L-Aspartate <=> Oxaloacetate. L-Aspartate + 2-Oxoglutarate <=> Oxaloacetate + L-Glutamate (R00355, EC 2.6.1.1). Catalysed by aspartate aminotransferase: AL038_02135.
  L-Asparagine => L-Aspartate. L-Asparagine + H2O <=> L-Aspartate + Ammonia (R00485, EC 3.5.1.1). Catalysed by L-asparaginase: AL038_05605; L-asparaginase / beta-aspartyl-peptidase: AL038_17565.
  L-Aspartate <=> L-Asparagine. ATP + L-Aspartate + L-Glutamine + H2O <=> AMP + Diphosphate + L-Asparagine + L-Glutamate (R00578, EC 6.3.5.4). Catalysed by asparagine synthase (glutamine-hydrolysing): asnB (AL038_09030), AL038_13210.
  L-Aspartate => N6-(1,2-Dicarboxyethyl)-AMP. GTP + IMP + L-Aspartate <=> GDP + Orthophosphate + N6-(1,2-Dicarboxyethyl)-AMP (R01135, EC 6.3.4.4). Catalysed by adenylosuccinate synthase: AL038_08185.
  N6-(1,2-Dicarboxyethyl)-AMP => Fumarate. N6-(1,2-Dicarboxyethyl)-AMP <=> Fumarate + AMP (R01083, EC 4.3.2.2). Catalysed by adenylosuccinate lyase: purB (AL038_08890).
  L-Aspartate => N-Carbamoyl-L-aspartate. Carbamoyl phosphate + L-Aspartate <=> Orthophosphate + N-Carbamoyl-L-aspartate (R01397, EC 2.1.3.2). Catalysed by aspartate carbamoyltransferase catalytic subunit: AL038_17380.
  L-Aspartate => N-(L-Arginino)succinate. ATP + L-Citrulline + L-Aspartate <=> AMP + Diphosphate + N-(L-Arginino)succinate (R01954, EC 6.3.4.5). Catalysed by argininosuccinate synthase: AL038_17510.
  N-(L-Arginino)succinate => Fumarate. N-(L-Arginino)succinate <=> Fumarate + L-Arginine (R01086, EC 4.3.2.1). Catalysed by argininosuccinate lyase: argH (AL038_02705).
